XMP biosynthesis via de novo pathway in Owenweeksia hongkongensis DSM 17368

Class: Purine metabolism. Proteins placed by automatic annotation (unreviewed entries).

Sub-pathway: XMP from IMP
Step 1 of 1: IMP dehydrogenase (EC 1.1.1.205). Genes: guaB (Oweho_0142, G8R6M1)
  IMP + NAD(+) + H2O = XMP + NADH + H(+) [RHEA:11708]
